Organism: Arabidopsis thaliana
Source: MapMan bin assignment (Mercator4 X4, Ensembl Plants 39)

Genes assigned to this bin (1):
- PUR7 (purin 7)

MapMan bin: Nucleotide metabolism > purines > ribonucleotide (RN) anabolism > N-succinyl 5-aminoimidazole-4-carboxamide RN synthase
Identifier: 6.1.1.7
Parent bin: Nucleotide metabolism > purines > ribonucleotide (RN) anabolism
